One subsystem of EMBL GEMs Pseudoruegeria sabulilitoris GJMS 35, a genome-scale metabolic model of Pseudoruegeria sabulilitoris GJMS 35: 4 reactions and 10 genes.
The model file names no subsystems; reactions are grouped by the subsystem or pathway that their identifiers have in BiGG, VMH, KEGG or MetaCyc, so a group may be only a fragment of its pathway.

- L-Glutamine + H2O => L-Glutamate + Ammonium in the periplasm. Glutaminase (EC 6.3.5.5), encoded by WP_068317025.1.
- ATP + L-Glutamate + Ammonium => ADP + L-Glutamine + H+ + Phosphate in the cytosol. Glutamine synthetase (EC 6.3.1.2), encoded by WP_068308876.1 or WP_068313245.1.
- 2-Oxoglutarate + L-Glutamine + H+ + Nicotinamide adenine dinucleotide phosphate - reduced => 2 L-Glutamate + Nicotinamide adenine dinucleotide phosphate in the cytosol. Glutamate synthase (NADPH) (EC 1.4.1.13), encoded by (WP_068307499.1 and WP_068316530.1) or (WP_068307657.1 and WP_082738865.1) or (WP_068312294.1 and WP_068316530.1).
- L-Glutamate + H2O + Nicotinamide adenine dinucleotide => 2-Oxoglutarate + H+ + Nicotinamide adenine dinucleotide - reduced + Ammonium in the cytosol. Glutamate dehydrogenase  NAD (EC 1.4.1.4), encoded by WP_068308393.1 or WP_082738882.1.

Genes: WP_068308876.1, WP_068313245.1, WP_068308393.1, WP_082738882.1, WP_068317025.1, WP_068307499.1, WP_068316530.1, WP_068307657.1, WP_082738865.1, WP_068312294.1

Subsystem: Glutamate metabolism